Alginate biosynthesis in Vreelandella nigrificans

Class: Glycan biosynthesis. Proteins placed by automatic annotation (unreviewed entries).

Other members. Genes: CPA45_20195 (A0A2A4HHG1)
